Carbohydrate-active enzymes of one genome, by CAZy family (locus or protein name [GenBank protein]).
Glycoside Hydrolases (GH) in 44 proteins; GlycosylTransferases (GT) in 57 proteins; Polysaccharide Lyases (PL) in 1 proteins; Carbohydrate Esterases (CE) in 4 proteins; Carbohydrate-Binding Modules (CBM) in 9 proteins

GH1
  AAGR08_20630 [XAP84112.1]
  AAGR08_22030 (AscB) [XAP83758.1]
  AAGR08_20810 [XAP84145.1]
  AAGR08_11435 [XAP80143.1]
GH1+GT4
  AAGR08_21810 [XAP83717.1]
GH2
  AAGR08_14395 [XAP80691.1]
GH3
  AAGR08_12675 (BglX) [XAP80370.1]
  AAGR08_11135 (NagZ) [XAP80085.1]
GH4
  AAGR08_09235 [XAP83385.1]
GH8
  AAGR08_18035 [XAP81364.1]
GH9
  AAGR08_03305 [XAP82277.1]
GH13
  AAGR08_00500 [XAP81756.1]
  AAGR08_21955 (TreY) [XAP83743.1]
GH15
  AAGR08_12710 [XAP80377.1]
  AAGR08_10755 [XAP80014.1]
GH20
  AAGR08_16150 [XAP81016.1]
GH23
  AAGR08_15720 (SltY) [XAP80936.1]
  AAGR08_04210 (MltF) [XAP82440.1]
  AAGR08_02465 (MltC) [XAP82121.1]
  AAGR08_23740 [XAP84447.1]
  AAGR08_10950 (EmtA) [XAP80050.1]
GH23+CBM50+CBM50
  AAGR08_14830 (MltD) [XAP80771.1]
GH24
  AAGR08_14585 [XAP80726.1]
GH31
  AAGR08_08880 [XAP83316.1]
GH37
  AAGR08_02370 (TreF) [XAP83497.1]
  AAGR08_10890 (TreA) [XAP80040.1]
GH43
  AAGR08_15295 [XAP80852.1]
GH73
  AAGR08_06500 (FlgJ) [XAP82871.1]
  AAGR08_11265 (FlgJ) [XAP80111.1]
GH77
  AAGR08_00480 (MalQ) [XAP81752.1]
  AAGR08_22160 (MalQ) [XAP83782.1]
GH102
  AAGR08_03060 (MltA) [XAP82230.1]
GH103
  AAGR08_03505 (MltB) [XAP82316.1]
GH105
  AAGR08_11165 [XAP80091.1]
GH186
  AAGR08_11420 [XAP83564.1]
  AAGR08_05365 [XAP82655.1]
GH189+GH94
  AAGR08_20975 [XAP84177.1]
GHnc
  AAGR08_06845 [XAP82937.1]
  AAGR08_11190 (MltG) [XAP80096.1]
GT1
  AAGR08_19600 [XAP83916.1]
GT2
  AAGR08_18055 (BcsA) [XAP81368.1]
  AAGR08_19140 [XAP81575.1]
  AAGR08_21190 (ArnC) [XAP84219.1]
  AAGR08_05905 [XAP82757.1]
  AAGR08_11865 [XAP80218.1]
  AAGR08_19160 [XAP81579.1]
  AAGR08_14535 [XAP80718.1]
  AAGR08_11875 [XAP80220.1]
  AAGR08_16735 [XAP81125.1]
  AAGR08_05900 [XAP82756.1]
  AAGR08_14525 [XAP80716.1]
  AAGR08_11415 (MdoH) [XAP80140.1]
GT4
  AAGR08_05910 [XAP82758.1]
  AAGR08_19210 [XAP81588.1]
  AAGR08_05980 [XAP82771.1]
  AAGR08_05975 [XAP82770.1]
  AAGR08_19170 [XAP83613.1]
  AAGR08_19150 [XAP81577.1]
  AAGR08_05925 [XAP83521.1]
GT4+GT4+GTnc
  AAGR08_05970 [XAP82769.1]
GT5
  AAGR08_17340 (GlgA) [XAP81244.1]
GT8
  AAGR08_06225 [XAP82818.1]
GT9
  AAGR08_19180 (RfaC) [XAP81582.1]
  AAGR08_19155 (RfaQ) [XAP81578.1]
  AAGR08_19185 (RfaF) [XAP81583.1]
GT17
  AAGR08_01775 [XAP81993.1]
GT19
  AAGR08_14965 (LpxB) [XAP80792.1]
GT20
  AAGR08_10670 (OtsA) [XAP79998.1]
  AAGR08_08775 [XAP83295.1]
GT25
  AAGR08_16745 [XAP81127.1]
  AAGR08_13660 [XAP80551.1]
GT26
  AAGR08_17910 (WecG) [XAP81341.1]
GT28
  AAGR08_15400 (MurG) [XAP80873.1]
GT30
  AAGR08_19145 (WaaA) [XAP81576.1]
GT35
  AAGR08_22155 (MalP) [XAP83781.1]
  AAGR08_17335 (GlgP) [XAP81243.1]
  AAGR08_00475 (MalP) [XAP81751.1]
GT51
  AAGR08_00560 (MrcA) [XAP81766.1]
  AAGR08_16505 (MtgA) [XAP81081.1]
  AAGR08_15120 (MrcB) [XAP80819.1]
  AAGR08_04315 (PbpC) [XAP82460.1]
GT56
  AAGR08_17920 [XAP81343.1]
GT60
  AAGR08_13635 [XAP80546.1]
GT81
  AAGR08_07090 [XAP82982.1]
GT83
  AAGR08_21175 (ArnT) [XAP84216.1]
GT84
  AAGR08_20980 (fragment) [XAP84178.1]
GT101
  AAGR08_08900 [XAP83320.1]
GT107+GT107
  AAGR08_02590 [XAP82144.1]
GT119
  AAGR08_15405 (FtsW) [XAP80874.1]
  AAGR08_13325 (MrdB) [XAP83580.1]
GT120
  AAGR08_17915 (WzyE) [XAP81342.1]
GT121
  AAGR08_16740 [XAP81126.1]
GT122
  AAGR08_18360 [XAP81425.1]
GTnc
  AAGR08_19630 [XAP83922.1]
PL38
  AAGR08_15055 [XAP80807.1]
CE4
  AAGR08_14785 (PuuE) [XAP80764.1]
CE9
  AAGR08_14365 [XAP80686.1]
  AAGR08_13180 (NagA) [XAP80465.1]
CE11
  AAGR08_15370 (LpxC) [XAP80867.1]
CBM48+GH13
  AAGR08_17355 (GlgB) [XAP81247.1]
  AAGR08_21960 (GlgX) [XAP83744.1]
  AAGR08_21950 (TreZ) [XAP83742.1]
  AAGR08_17350 (GlgX) [XAP81246.1]
CBM50
  AAGR08_03320 (NlpD) [XAP82280.1]
  AAGR08_08005 (MepM) [XAP83150.1]
  AAGR08_14165 (LysM) [XAP80647.1]
CBM50+CBM50
  AAGR08_01290 (AmiB) [XAP81901.1]

Together, these records describe Pantoea sp. BRR-3P.